L-lysine biosynthesis via DAP pathway in Sporanaerobacter acetigenes DSM 13106

Class: Amino-acid biosynthesis. Proteins placed by automatic annotation (unreviewed entries).

Sub-pathway: (S)-tetrahydrodipicolinate from L-aspartate
Step 1 of 4: aspartate kinase (EC 2.7.2.4). Genes: SAMN02745180_01705 (A0A1M5XK48)
  L-aspartate + ATP = 4-phospho-L-aspartate + ADP [RHEA:23776]
Step 2 of 4: aspartate-semialdehyde dehydrogenase (EC 1.2.1.11). Genes: asd (SAMN02745180_01403, A0A1M5WTE9)
  L-aspartate 4-semialdehyde + phosphate + NADP(+) = 4-phospho-L-aspartate + NADPH + H(+) [RHEA:24284]
Step 3 of 4: 4-hydroxy-tetrahydrodipicolinate synthase (EC 4.3.3.7). Genes: dapA (SAMN02745180_01402, A0A1M5WUP9)
  L-aspartate 4-semialdehyde + pyruvate = (2S,4S)-4-hydroxy-2,3,4,5-tetrahydrodipicolinate + H2O + H(+) [RHEA:34171]
Step 4 of 4: 4-hydroxy-tetrahydrodipicolinate reductase (EC 1.17.1.8). Genes: dapB (SAMN02745180_01401, A0A1M5WUN2)
  (S)-2,3,4,5-tetrahydrodipicolinate + NADP(+) + H2O = (2S,4S)-4-hydroxy-2,3,4,5-tetrahydrodipicolinate + NADPH + H(+) [RHEA:35331]
  (S)-2,3,4,5-tetrahydrodipicolinate + NAD(+) + H2O = (2S,4S)-4-hydroxy-2,3,4,5-tetrahydrodipicolinate + NADH + H(+) [RHEA:35323]

Sub-pathway: LL-2,6-diaminopimelate from (S)-tetrahydrodipicolinate (acetylase route)
Step 1 of 3: tetrahydrodipicolinate N-acetyltransferase (EC 2.3.1.89). Genes: dapH (SAMN02745180_01400, A0A1M5WUX1)
  (S)-2,3,4,5-tetrahydrodipicolinate + acetyl-CoA + H2O = L-2-acetamido-6-oxoheptanedioate + CoA [RHEA:13085]

Sub-pathway: LL-2,6-diaminopimelate from (S)-tetrahydrodipicolinate (succinylase route)
Step 3 of 3: succinyl-diaminopimelate desuccinylase (EC 3.5.1.18). Genes: SAMN02745180_00392 (A0A1M5T7B6), SAMN02745180_02109 (A0A1M5YDG3)
  N-succinyl-(2S,6S)-2,6-diaminopimelate + H2O = (2S,6S)-2,6-diaminopimelate + succinate [RHEA:22608]

Sub-pathway: DL-2,6-diaminopimelate from LL-2,6-diaminopimelate
Step 1 of 1: diaminopimelate epimerase (EC 5.1.1.7). Genes: dapF (SAMN02745180_01626, A0A1M5XBG5)
  (2S,6S)-2,6-diaminopimelate = meso-2,6-diaminopimelate [RHEA:15393]

Sub-pathway: L-lysine from DL-2,6-diaminopimelate
Step 1 of 1: diaminopimelate decarboxylase (EC 4.1.1.20). Genes: lysA (SAMN02745180_01627, A0A1M5XDE9)
  meso-2,6-diaminopimelate + H(+) = L-lysine + CO2 [RHEA:15101]
